Pathway: Other types of O-glycan biosynthesis - Agaricus bisporus var. burnettii JB137-S8
KEGG pathway abp00514
Organism: Agaricus bisporus var. burnettii JB137-S8 (Eukaryotes > Fungi > Basidiomycetes > Agaricomycetes)
Genes are placed on KEGG's reference pathway by orthology. The organism may not use every step.
Class: Metabolism > Glycan biosynthesis and metabolism

[Reactions]
* Dolichyl phosphate D-mannose + [Protein]-L-serine <=> Dolichyl phosphate + G13027 (R07620, EC 2.4.1.109). Catalysed by dolichyl-phosphate-mannose-protein mannosyltransferase: AGABI1DRAFT_118848 (AGABI1DRAFT118848), AGABI1DRAFT_119690 (AGABI1DRAFT119690), AGABI1DRAFT_35577 (AGABI1DRAFT35577).
* GDP-D-mannose + G13027 <=> GDP + G10737 (R09300, EC 2.4.1.-). Catalysed by alpha 1,2-mannosyltransferase: AGABI1DRAFT_111257 (AGABI1DRAFT111257), AGABI1DRAFT_118115 (AGABI1DRAFT118115), AGABI1DRAFT_131474 (AGABI1DRAFT131474).
* GDP-D-mannose + G10737 <=> GDP + G10842 (R09301, EC 2.4.1.-). Catalysed by alpha 1,2-mannosyltransferase: AGABI1DRAFT_111257, AGABI1DRAFT_118115, AGABI1DRAFT_131474.
